Lipoprotein biosynthesis (diacylglyceryl transfer) in Caenimonas koreensis DSM 17982

Class: Protein modification. Proteins placed by automatic annotation (unreviewed entries).

Member: phosphatidylglycerol--prolipoprotein diacylglyceryl transferase (EC 2.5.1.145). Genes: lgt (GHT07_08510, A0A844ASA7)
  L-cysteinyl-[prolipoprotein] + a 1,2-diacyl-sn-glycero-3-phospho-(1'-sn-glycerol) = an S-1,2-diacyl-sn-glyceryl-L-cysteinyl-[prolipoprotein] + sn-glycerol 1-phosphate + H(+) [RHEA:56712]
